A KEGG organism pathway
Organism: Brachyspira hampsonii (Prokaryotes > Bacteria > Spirochaetota > Brachyspira)
Genes are placed on KEGG's reference pathway by orthology. The organism may not use every step.

## Reaction sequence 1
Step 1: 5-(2-Hydroxyethyl)-4-methylthiazole => 4-Methyl-5-(2-phosphooxyethyl)thiazole. ATP + 5-(2-Hydroxyethyl)-4-methylthiazole <=> ADP + 4-Methyl-5-(2-phosphooxyethyl)thiazole (R04448, EC 2.7.1.50). Catalysed by hydroxyethylthiazole kinase: BHAMNSH16_01470.
Step 2: New starting compound: 4-Amino-5-hydroxymethyl-2-methylpyrimidine => 4-Amino-2-methyl-5-(phosphooxymethyl)pyrimidine. ATP + 4-Amino-5-hydroxymethyl-2-methylpyrimidine <=> ADP + 4-Amino-2-methyl-5-(phosphooxymethyl)pyrimidine (R03471, EC 2.7.1.49). Catalysed by hydroxymethylpyrimidine/phosphomethylpyrimidine kinase: BHAMNSH16_10120.
Step 3: 4-Amino-2-methyl-5-(phosphooxymethyl)pyrimidine => 4-Amino-5-hydroxymethyl-2-methylpyrimidine diphosphate. ATP + 4-Amino-2-methyl-5-(phosphooxymethyl)pyrimidine <=> ADP + 4-Amino-5-hydroxymethyl-2-methylpyrimidine diphosphate (R04509, EC 2.7.4.7). Catalysed by hydroxymethylpyrimidine/phosphomethylpyrimidine kinase: BHAMNSH16_10120.
Step 4: 4-Amino-5-hydroxymethyl-2-methylpyrimidine diphosphate + 4-Methyl-5-(2-phosphooxyethyl)thiazole => Thiamin monophosphate. 4-Amino-5-hydroxymethyl-2-methylpyrimidine diphosphate + 4-Methyl-5-(2-phosphooxyethyl)thiazole <=> Diphosphate + Thiamin monophosphate (R03223, EC 2.5.1.3). Catalysed by thiamine-phosphate pyrophosphorylase: BHAMNSH16_05690.

## Reaction sequence 2 (genes listed for only part of it)
Step 1: Glycine + NAD+ => ADP-5-ethyl-4-methylthiazole-2-carboxylate. Reaction R12026. No gene is listed for this step.
Step 2: ADP-5-ethyl-4-methylthiazole-2-carboxylate => 2-(2-Carboxy-4-methylthiazol-5-yl)ethyl phosphate. Reaction R10711. No gene is listed for this step.
Step 3: New starting compound: Aminoimidazole ribotide => 4-Amino-2-methyl-5-(phosphooxymethyl)pyrimidine. Reaction R03472. No gene is listed for this step.
Step 4: 4-Amino-2-methyl-5-(phosphooxymethyl)pyrimidine => 4-Amino-5-hydroxymethyl-2-methylpyrimidine diphosphate. Reaction R04509 (BHAMNSH16_10120), as in step 3 of reaction sequence 1.
Step 5: 4-Amino-5-hydroxymethyl-2-methylpyrimidine diphosphate + 2-(2-Carboxy-4-methylthiazol-5-yl)ethyl phosphate => Thiamin monophosphate. 4-Amino-5-hydroxymethyl-2-methylpyrimidine diphosphate + 2-(2-Carboxy-4-methylthiazol-5-yl)ethyl phosphate <=> Thiamin monophosphate + Diphosphate + CO2 (R10712, EC 2.5.1.3). Catalysed by thiamine-phosphate pyrophosphorylase: BHAMNSH16_05690.
Step 6: Thiamin monophosphate => Thiamin diphosphate. ATP + Thiamin monophosphate <=> ADP + Thiamin diphosphate (R00617, EC 2.7.4.16). Catalysed by thiamine-monophosphate kinase: BHAMNSH16_06620.

## Further reactions
  L-Tyrosine => Iminoglycine. L-Tyrosine + S-Adenosyl-L-methionine + Reduced acceptor <=> Iminoglycine + 4-Cresol + 5'-Deoxyadenosine + L-Methionine + Acceptor (R10246, EC 4.1.99.19). Catalysed by 2-iminoacetate synthase: BHAMNSH16_01405.
  Thiamin monophosphate => Thiamine. Thiamin monophosphate + H2O <=> Thiamine + Orthophosphate (R02135, EC 3.1.3.100). Catalysed by ribosome biogenesis GTPase / thiamine phosphate phosphatase: BHAMNSH16_03350.
  Thiamin diphosphate => Thiamin monophosphate. Thiamin diphosphate + H2O <=> Thiamin monophosphate + Orthophosphate (R00615, EC 3.6.1.-). Catalysed by ribosome biogenesis GTPase / thiamine phosphate phosphatase: BHAMNSH16_03350.
  Thiamin diphosphate => Thiamin triphosphate. Thiamin diphosphate + ADP <=> Thiamin triphosphate + AMP (R11319, EC 2.7.4.3). Catalysed by adenylate kinase: BHAMNSH16_02710.
  Thiamine => 4-Amino-5-hydroxymethyl-2-methylpyrimidine + 5-(2-Hydroxyethyl)-4-methylthiazole. Thiamine + H2O <=> 4-Amino-5-hydroxymethyl-2-methylpyrimidine + 5-(2-Hydroxyethyl)-4-methylthiazole + H+ (R02133, EC 3.5.99.2). Catalysed by thiaminase (transcriptional activator TenA): BHAMNSH16_10900.
  4-Amino-5-aminomethyl-2-methylpyrimidine => 4-Amino-5-hydroxymethyl-2-methylpyrimidine. 4-Amino-5-aminomethyl-2-methylpyrimidine + H2O <=> 4-Amino-5-hydroxymethyl-2-methylpyrimidine + Ammonia (R09993, EC 3.5.99.2). Catalysed by thiaminase (transcriptional activator TenA): BHAMNSH16_10900.
  D-Glyceraldehyde 3-phosphate + Pyruvate => 1-Deoxy-D-xylulose 5-phosphate. Pyruvate + D-Glyceraldehyde 3-phosphate <=> 1-Deoxy-D-xylulose 5-phosphate + CO2 (R05636, EC 2.2.1.7). Catalysed by 1-deoxy-D-xylulose-5-phosphate synthase: BHAMNSH16_12120.
  [Enzyme]-cysteine + L-Cysteine => [Enzyme]-S-sulfanylcysteine. [Enzyme]-cysteine + L-Cysteine <=> [Enzyme]-S-sulfanylcysteine + L-Alanine (R07460, EC 2.8.1.7). Catalysed by cysteine desulfurase: BHAMNSH16_11925.

The pathway described above: Thiamine metabolism - Brachyspira hampsonii
KEGG pathway bhp00730
Class: Metabolism > Metabolism of cofactors and vitamins

## Modules complete in this genome
  Thiamine salvage pathway, HMP/HET => TMP (M00899)
